Organism: Glycine max
Source: MapMan bin assignment (PLAZA 5.0)

Genes assigned to this bin (4):
- LOC100778188 (aminomethyltransferase, mitochondrial)
- LOC100800509 (aminomethyltransferase, mitochondrial)
- LOC100804288 (aminomethyltransferase, mitochondrial)
- LOC100809241 (aminomethyltransferase, mitochondrial)

MapMan bin: Photosynthesis > photorespiration > glycine decarboxylase complex > aminomethyltransferase component T-protein
Identifier: 1.3.4.2
Parent bin: Photosynthesis > photorespiration > glycine decarboxylase complex
